Glycogen biosynthesis in Roseivivax marinus

Class: Glycan biosynthesis. Proteins placed by automatic annotation (unreviewed entries).

Member: glucose-1-phosphate adenylyltransferase (EC 2.7.7.27). Genes: glgC (ATO8_00560, W4HQS6)
  alpha-D-glucose 1-phosphate + ATP + H(+) = ADP-alpha-D-glucose + diphosphate [RHEA:12120]
Member: starch synthase (EC 2.4.1.21). Genes: glgA (ATO8_00555, W4HNT4)
  [(1->4)-alpha-D-glucosyl](n) + ADP-alpha-D-glucose = [(1->4)-alpha-D-glucosyl](n+1) + ADP + H(+) [RHEA:18189]
Other members. Genes: glgB (ATO8_00565, W4HQG7)
